Protein modification > phosphorylation > TKL protein kinase superfamily > protein kinase (C-Lectin)
Punica granatum, MapMan bin assignment (PLAZA 5.0)

Identifier: 18.4.1.27
Parent bin: Protein modification > phosphorylation > TKL protein kinase superfamily

Genes assigned to this bin (1):
- PGR042G0251
